A KEGG organism pathway
Organism: Wolffia australiana (Eukaryotes > Plants > Monocots > Alismatales)
Derived from the reference map by orthology, which does not show that the pathway is active here.
Only part of this genome's gene assignments is listed here.

Reaction sequence 1 (genes listed for only part of it)
1) Glycine + Lipoylprotein => [Protein]-S8-aminomethyldihydrolipoyllysine + CO2. Reaction R03425.
2) [Protein]-S8-aminomethyldihydrolipoyllysine + Tetrahydrofolate <=> Dihydrolipoylprotein + 5,10-Methylenetetrahydrofolate + Ammonia (R04125, EC 2.1.2.10). Catalysed by glycine cleavage system T protein (aminomethyltransferase): LOC144704107 (144704107).
3) Dihydrolipoylprotein <=> Lipoylprotein. Dihydrolipoylprotein + NAD+ <=> Lipoylprotein + NADH + H+ (R03815, EC 1.8.1.4). Catalysed by dihydrolipoyl dehydrogenase: LOC144706416 (144706416), MTLPD2 (144715509).
4) From the substrate of step 2: Glycine + Tetrahydrofolate => Ammonia + 5,10-Methylenetetrahydrofolate. Glycine + Tetrahydrofolate + NAD+ <=> 5,10-Methylenetetrahydrofolate + Ammonia + CO2 + NADH + H+ (R01221, EC 1.4.1.27). Catalysed by dihydrolipoyl dehydrogenase: LOC144706416, MTLPD2; glycine cleavage system T protein (aminomethyltransferase): LOC144704107.

Further reactions
* Pyruvate + Thiamin diphosphate => 2-(alpha-Hydroxyethyl)thiamine diphosphate. Pyruvate + Thiamin diphosphate <=> 2-(alpha-Hydroxyethyl)thiamine diphosphate + CO2 (R00014, EC 1.2.4.1). Catalysed by pyruvate dehydrogenase E1 component subunit beta: MAB1 (144715426).
* 2-(alpha-Hydroxyethyl)thiamine diphosphate + Enzyme N6-(lipoyl)lysine <=> [Dihydrolipoyllysine-residue acetyltransferase] S-acetyldihydrolipoyllysine + Thiamin diphosphate (R03270, EC 1.2.4.1). Catalysed by pyruvate dehydrogenase E1 component subunit beta: MAB1.
* Enzyme N6-(dihydrolipoyl)lysine <=> Enzyme N6-(lipoyl)lysine. Enzyme N6-(dihydrolipoyl)lysine + NAD+ <=> Enzyme N6-(lipoyl)lysine + NADH + H+ (R07618, EC 1.8.1.4). Catalysed by dihydrolipoyl dehydrogenase: LOC144706416, MTLPD2.
* 2-Oxoglutarate + Thiamin diphosphate => 3-Carboxy-1-hydroxypropyl-ThPP. 2-Oxoglutarate + Thiamin diphosphate <=> 3-Carboxy-1-hydroxypropyl-ThPP + CO2 (R00621, EC 1.2.4.2). Catalysed by 2-oxoglutarate dehydrogenase E1 component: LOC144714634 (144714634).
* 3-Carboxy-1-hydroxypropyl-ThPP + Enzyme N6-(lipoyl)lysine <=> [Dihydrolipoyllysine-residue succinyltransferase] S-succinyldihydrolipoyllysine + Thiamin diphosphate (R03316, EC 1.2.4.2). Catalysed by 2-oxoglutarate dehydrogenase E1 component: LOC144714634.

Name of this pathway: Lipoic acid metabolism - Wolffia australiana
KEGG pathway wau00785
Class: Metabolism > Metabolism of cofactors and vitamins
